Organism: Lupinus albus
Source: MapMan bin assignment (PLAZA 5.0)

Genes assigned to this bin (6):
Lalb_Chr02g0144551, Lalb_Chr00c01g0403751, Lalb_Chr10g0092031, Lalb_Chr10g0101391, Lalb_Chr22g0360281, Lalb_Chr15g0076781

MapMan bin: External stimuli response > gravity > sensing and signalling > signalling protein factor (LAZY)
Identifier: 26.3.1.2
Parent bin: External stimuli response > gravity > sensing and signalling
